Target: Six2
Organism: Mus musculus (translated from human by orthology)
Evidence: text mining, prediction, high-throughput screens or automatic expansion of pathway diagrams; not curated as such by hand
Identifier: Q62232
Protein name: Homeobox protein SIX2

Text-mined or predicted regulation:
- Transcription factors without a cited paper, each regulates transcription of Six2: Cebpa, Ctcf, E2f1, Egr1, Ets1, Fos, Foxa1, Foxp1, Gata2, Gata3, Hnf4a, Stat1, Tfap2c [PAZAR, DoRothEA confidence D]; Ctbp2, Suz12 [ENCODE-proximal]; Ep300, Tbp [ENCODE-distal]; Esr2 [HOCOMOCO, JASPAR, ReMap, DoRothEA confidence C]